Nitrogen metabolism - Folsomia candida
KEGG pathway fcd00910
Organism: Folsomia candida (Eukaryotes > Animals > other Arthropods > Springtails)
Projected from a reference pathway through KEGG orthologs, so not all of it need apply to this organism.
Class: Metabolism > Energy metabolism

The biological process of the nitrogen cycle is a complex interplay among different microorganisms catalyzing different reactions, where nitrogen is found in various oxidation states ranging from +5 in nitrate to -3 in ammonia. The core nitrogen cycle involves four reduction pathways and two oxidation pathways. Nitrogen fixation is the process of reducing atmospheric molecular nitrogen to ammonia, a biologically useful reduced form incorporated into amino acids and other vital compounds. The ability of fixing atmospheric nitrogen by the nitrogenase enzyme complex is present in restricted prokaryotes (diazotrophs). The other reduction pathways are assimilatory nitrate reduction and dissimilatory nitrate reduction both for conversion to ammonia, and denitrification. Denitrification is a respiration in which nitrate or nitrite is reduced as a terminal electron acceptor under low oxygen or anoxic conditions, producing gaseous nitrogen compounds (N2, NO and N2O) to the atmosphere. The two oxidation pathways are nitrification and anaerobic ammonium oxidation (anammox). Nitrification is the oxidation of ammonia (NH3) with oxygen into nitrite followed by the oxidation of nitrite into nitrate. The first step is performed by ammonia-oxidizing microorganisms (e.g., Nitrosomonas and Nitrosococcus) and the second step by nitrite-oxidizing microorganisms (e.g., Nitrobacter). Anammox is a biochemical process of oxidizing ammonium (NH4+) into dinitrogen gas (N2) using nitrite as an electron acceptor. It occurs in the anammoxosome, a membrane bound compartment inside the cytoplasm, of anammox bacteria (e.g., Planctomycetes).

## Reactions
Ammonia => L-Glutamine. ATP + L-Glutamate + Ammonia <=> ADP + Orthophosphate + L-Glutamine (R00253, EC 6.3.1.2). Catalysed by glutamine synthetase: 110845980, 110859044.
L-Glutamate <=> Ammonia. L-Glutamate + NAD+ + H2O <=> 2-Oxoglutarate + Ammonia + NADH + H+ (R00243, EC 1.4.1.3). Catalysed by glutamate dehydrogenase (NAD(P)+): Gdh (110852895).
L-Glutamate <=> Ammonia. L-Glutamate + NADP+ + H2O <=> 2-Oxoglutarate + Ammonia + NADPH + H+ (R00248, EC 1.4.1.3, 1.4.1.4). Catalysed by glutamate dehydrogenase (NAD(P)+): Gdh; glutamate dehydrogenase (NADP+): 110844189.
CO2 => HCO3-. HCO3- + H+ <=> CO2 + H2O (R10092, EC 4.2.1.1). Catalysed by carbonic anhydrase: 110841808, 110845265, 110846774, 110849565, 110850203, 110856396, 110857988, 110858531, 110858733, 110863180; carbonic anhydrase: CAHbeta (110858850); carbonic anhydrase 4: 110843690.
Formamide => Ammonia + Formate. Formamide + H2O <=> Formate + Ammonia (R00524, EC 3.5.1.49). Catalysed by formamidase: 110851609, 110853195.
